One subsystem of AGORA2 Bacillus cereus FORC 005, a genome-scale metabolic model of Bacillus cereus FORC 005, version 2.01: 127 reactions and 21 genes (part 2 of 2).

- 8-methyl-trans-non-2-enoyl-ACP + proton + Nicotinamide adenine dinucleotide - reduced => 8-methyl-nonanoyl-ACP + Nicotinamide adenine dinucleotide in the cytosol. 8-methyl-trans-non-2-enoyl-ACPNAD+ oxidoreductase (A-specific) (EC 1.3.1.9), encoded by Bacillus_cereus_FORC_005__.RAST.CDS.1151. MetaNetX MNXR27721.
- 8-methyl-nonanoyl-ACP + proton + Malonyl-[acyl-carrier protein] => 10-methyl-3-oxo-undecanoyl-ACP + acyl carrier protein + Carbon dioxide in the cytosol. 8-methyl-nonanoyl-ACPmalonyl-[acyl-carrier-protein] C-acyltransferase (decarboxylating) (EC 2.3.1.41), encoded by Bacillus_cereus_FORC_005__.RAST.CDS.1108 and Bacillus_cereus_FORC_005__.RAST.CDS.1107. MetaNetX MNXR47571.
- 10-methyl-3-oxo-undecanoyl-ACP + proton + Nicotinamide adenine dinucleotide phosphate - reduced <=> 10-methyl-3-hydroxy-undecanoyl-ACP + Nicotinamide adenine dinucleotide phosphate in the cytosol. 10-methyl-3-oxo-undecanoyl-ACPNADP+ oxidoreductase (EC 1.1.1.100), encoded by Bacillus_cereus_FORC_005__.RAST.CDS.3818 or Bacillus_cereus_FORC_005__.RAST.CDS.4589 or Bacillus_cereus_FORC_005__.RAST.CDS.2414 or Bacillus_cereus_FORC_005__.RAST.CDS.3518 or Bacillus_cereus_FORC_005__.RAST.CDS.3987 or Bacillus_cereus_FORC_005__.RAST.CDS.1913 or Bacillus_cereus_FORC_005__.RAST.CDS.976. MetaNetX MNXR27696.
- 2-Methylprop-2-enoyl-CoA + Water => (S)-3-Hydroxyisobutyryl-CoA in the cytosol. 3-hydroxyacyl-CoA dehydratase (3-hydroxyisobutyryl-CoA) (EC 4.2.1.17), encoded by Bacillus_cereus_FORC_005__.RAST.CDS.4489. MetaNetX MNXR32870.
- (R)-3-hydroxybutanoyl-CoA(4-) <=> crotonoyl-CoA(4-) + Water in the cytosol. 3-hydroxyacyl-CoA ((R)-3-hydroxybutanoyl-CoA) (EC 4.2.1.55), encoded by Bacillus_cereus_FORC_005__.RAST.CDS.819 or Bacillus_cereus_FORC_005__.RAST.CDS.1259. MetaNetX MNXR154.
- (S)-3-hydroxybutanoyl-CoA(4-) <=> crotonoyl-CoA(4-) + Water in the cytosol. 3-hydroxyacyl-CoA dehydratase (3-hydroxybutanoyl-CoA) (EC 4.2.1.17), encoded by Bacillus_cereus_FORC_005__.RAST.CDS.4489. MetaNetX MNXR1863.
- 2-methylcrotonoyl-CoA(4-) + Water <=> (2S,3S)-3-hydroxy-2-methylbutanoyl-CoA(4-) in the cytosol. 2-Methylprop-2-enoyl-CoA (2-Methylbut-2-enoyl-CoA) (EC 4.2.1.17), encoded by Bacillus_cereus_FORC_005__.RAST.CDS.4489 or Bacillus_cereus_FORC_005__.RAST.CDS.4969. MetaNetX MNXR1873.
- (2S,3S)-3-hydroxy-2-methylbutanoyl-CoA(4-) + Nicotinamide adenine dinucleotide <=> 2-methylacetoacetyl-CoA(4-) + proton + Nicotinamide adenine dinucleotide - reduced in the cytosol. 3-hydroxyacyl-CoA dehydrogenase (2-Methylacetoacetyl-CoA) (EC 1.1.1.35), encoded by Bacillus_cereus_FORC_005__.RAST.CDS.4969 and Bacillus_cereus_FORC_005__.RAST.CDS.4969. MetaNetX MNXR2909.
- ATP + Coenzyme A + tetradecanoate (n-C14:0) => AMP + Diphosphate + Tetradecanoyl-CoA (n-C14:0CoA) in the cytosol. Fatty-Acid- Coenzyme A Ligase (Tetradecanoate) (EC 6.2.1.3), encoded by Bacillus_cereus_FORC_005__.RAST.CDS.2699 or Bacillus_cereus_FORC_005__.RAST.CDS.3359 or Bacillus_cereus_FORC_005__.RAST.CDS.3591 or Bacillus_cereus_FORC_005__.RAST.CDS.4491 or Bacillus_cereus_FORC_005__.RAST.CDS.811 or Bacillus_cereus_FORC_005__.RAST.CDS.1004.
- ATP + Coenzyme A + Hexadecanoate (n-C16:0) => AMP + Palmitoyl-CoA (n-C16:0CoA) + Diphosphate in the cytosol. C160 Fatty Acid Activation (EC 6.2.1.3), encoded by (Bacillus_cereus_FORC_005__.RAST.CDS.2699 or Bacillus_cereus_FORC_005__.RAST.CDS.3359 or Bacillus_cereus_FORC_005__.RAST.CDS.4491 or Bacillus_cereus_FORC_005__.RAST.CDS.811 or Bacillus_cereus_FORC_005__.RAST.CDS.3591 or Bacillus_cereus_FORC_005__.RAST.CDS.1004) or Bacillus_cereus_FORC_005__.RAST.CDS.2455.
- ATP + Coenzyme A + Hexadecenoate (n-C16:1) <=> AMP + Hexadecenoyl-CoA (n-C16:1CoA) + Diphosphate in the cytosol. Fatty-Acid- Coenzyme A Ligase (Hexadecenoate), encoded by Bacillus_cereus_FORC_005__.RAST.CDS.3359 or Bacillus_cereus_FORC_005__.RAST.CDS.2699 or Bacillus_cereus_FORC_005__.RAST.CDS.1004 or Bacillus_cereus_FORC_005__.RAST.CDS.4491 or Bacillus_cereus_FORC_005__.RAST.CDS.811 or Bacillus_cereus_FORC_005__.RAST.CDS.3591. MetaNetX MNXR99156.
- ATP + Coenzyme A + octadecanoate (n-C18:0) => AMP + Diphosphate + Stearoyl-CoA (n-C18:0CoA) in the cytosol. C180 Fatty Acid Activation (EC 6.2.1.3), encoded by Bacillus_cereus_FORC_005__.RAST.CDS.3359 or Bacillus_cereus_FORC_005__.RAST.CDS.2699 or Bacillus_cereus_FORC_005__.RAST.CDS.1004 or Bacillus_cereus_FORC_005__.RAST.CDS.4491 or Bacillus_cereus_FORC_005__.RAST.CDS.3591 or Bacillus_cereus_FORC_005__.RAST.CDS.811.
- ATP + Coenzyme A + octadecenoate (n-C18:1) => AMP + Octadecenoyl-CoA (n-C18:1CoA) + Diphosphate in the cytosol. C181 Fatty Acid Activation (EC 6.2.1.3), encoded by Bacillus_cereus_FORC_005__.RAST.CDS.4491 or Bacillus_cereus_FORC_005__.RAST.CDS.3591 or Bacillus_cereus_FORC_005__.RAST.CDS.811 or Bacillus_cereus_FORC_005__.RAST.CDS.1004 or Bacillus_cereus_FORC_005__.RAST.CDS.2699 or Bacillus_cereus_FORC_005__.RAST.CDS.3359.
- ATP + Coenzyme A + Fatty acid (Anteiso-C15:0) <=> fa4coa,Anteiso-C15:0 CoA Anteisopentadecanoyl-CoA + AMP + Diphosphate in the cytosol. fatty-acid--CoA ligase (ANTEISO15) (EC 6.2.1.3), encoded by Bacillus_cereus_FORC_005__.RAST.CDS.3359 or Bacillus_cereus_FORC_005__.RAST.CDS.2699 or Bacillus_cereus_FORC_005__.RAST.CDS.1004 or Bacillus_cereus_FORC_005__.RAST.CDS.4491 or Bacillus_cereus_FORC_005__.RAST.CDS.811 or Bacillus_cereus_FORC_005__.RAST.CDS.3591. MetaNetX MNXR27602.
- ATP + Coenzyme A + Fatty acid (Anteiso-C17:0) <=> fa12coa,Anteiso-C17:0 CoA Anteisoheptadecanoyl-CoA + AMP + Diphosphate in the cytosol. fatty-acid--CoA ligase (ANTEISO17) (EC 6.2.1.3), encoded by Bacillus_cereus_FORC_005__.RAST.CDS.1004 or Bacillus_cereus_FORC_005__.RAST.CDS.4491 or Bacillus_cereus_FORC_005__.RAST.CDS.3591 or Bacillus_cereus_FORC_005__.RAST.CDS.811 or Bacillus_cereus_FORC_005__.RAST.CDS.3359 or Bacillus_cereus_FORC_005__.RAST.CDS.2699. MetaNetX MNXR27605.
- ATP + Coenzyme A + Fatty acid (Iso-C14:0) <=> AMP + fa1coa,Iso-C14:0 CoA Isotetradecanoyl-CoA + Diphosphate in the cytosol. fatty-acid--CoA ligase (ISO14) (EC 6.2.1.3), encoded by Bacillus_cereus_FORC_005__.RAST.CDS.811 or Bacillus_cereus_FORC_005__.RAST.CDS.4491 or Bacillus_cereus_FORC_005__.RAST.CDS.3591 or Bacillus_cereus_FORC_005__.RAST.CDS.1004 or Bacillus_cereus_FORC_005__.RAST.CDS.2699 or Bacillus_cereus_FORC_005__.RAST.CDS.3359. MetaNetX MNXR27601.
- ATP + Coenzyme A + Fatty acid (Iso-C15:0) <=> AMP + fa3coa,Iso-C15:0 CoA Isopentadecanoyl-CoA + Diphosphate in the cytosol. fatty-acid--CoA ligase (ISO15) (EC 6.2.1.3), encoded by Bacillus_cereus_FORC_005__.RAST.CDS.811 or Bacillus_cereus_FORC_005__.RAST.CDS.4491 or Bacillus_cereus_FORC_005__.RAST.CDS.3591 or Bacillus_cereus_FORC_005__.RAST.CDS.1004 or Bacillus_cereus_FORC_005__.RAST.CDS.2699 or Bacillus_cereus_FORC_005__.RAST.CDS.3359. MetaNetX MNXR27603.
- ATP + Coenzyme A + Fatty acid (iso-C16:0) <=> AMP + fa6coa,Iso-C16:0 CoA Isohexadecanoyl-CoA + Diphosphate in the cytosol. fatty-acid--CoA ligase (ISO16) (EC 6.2.1.3), encoded by Bacillus_cereus_FORC_005__.RAST.CDS.3359 or Bacillus_cereus_FORC_005__.RAST.CDS.2699 or Bacillus_cereus_FORC_005__.RAST.CDS.1004 or Bacillus_cereus_FORC_005__.RAST.CDS.811 or Bacillus_cereus_FORC_005__.RAST.CDS.4491 or Bacillus_cereus_FORC_005__.RAST.CDS.3591. MetaNetX MNXR27604.
- ATP + Coenzyme A + Fatty acid (Iso-C17:0) <=> AMP + fa11coa, Iso-C17:0 CoA Isoheptadecanoyl-CoA + Diphosphate in the cytosol. fatty-acid--CoA ligase (ISO17) (EC 6.2.1.3), encoded by Bacillus_cereus_FORC_005__.RAST.CDS.3591 or Bacillus_cereus_FORC_005__.RAST.CDS.4491 or Bacillus_cereus_FORC_005__.RAST.CDS.811 or Bacillus_cereus_FORC_005__.RAST.CDS.1004 or Bacillus_cereus_FORC_005__.RAST.CDS.2699 or Bacillus_cereus_FORC_005__.RAST.CDS.3359. MetaNetX MNXR27606.
- Acetoacetyl-CoA + proton + Nicotinamide adenine dinucleotide - reduced <=> (S)-3-hydroxybutanoyl-CoA(4-) + Nicotinamide adenine dinucleotide in the cytosol. 3-hydroxyacyl-CoA dehydrogenase (acetoacetyl-CoA) (EC 1.1.1.35), encoded by Bacillus_cereus_FORC_005__.RAST.CDS.4969 and Bacillus_cereus_FORC_005__.RAST.CDS.4969. MetaNetX MNXR2899.
- 3-Oxohexanoyl-CoA + proton + Nicotinamide adenine dinucleotide - reduced <=> (S)-3-Hydroxyhexanoyl-CoA + Nicotinamide adenine dinucleotide in the cytosol. 3-hydroxyacyl-CoA dehydrogenase (3-oxohexanoyl-CoA) (EC 1.1.1.35), encoded by Bacillus_cereus_FORC_005__.RAST.CDS.4969 and Bacillus_cereus_FORC_005__.RAST.CDS.4969. MetaNetX MNXR2901.
- 3-Oxooctanoyl-CoA + proton + Nicotinamide adenine dinucleotide - reduced <=> (S)-3-Hydroxyoctanoyl-CoA + Nicotinamide adenine dinucleotide in the cytosol. 3-hydroxyacyl-CoA dehydrogenase (3-oxooctanoyl-CoA) (EC 1.1.1.35), encoded by Bacillus_cereus_FORC_005__.RAST.CDS.4969 and Bacillus_cereus_FORC_005__.RAST.CDS.4969. MetaNetX MNXR2902.
- (S)-3-Hydroxyoctanoyl-CoA <=> Water + trans-Oct-2-enoyl-CoA in the cytosol. 3-hydroxyacyl-CoA dehydratase (3-hydroxyoctanoyl-CoA) (EC 4.2.1.17), encoded by Bacillus_cereus_FORC_005__.RAST.CDS.4489. MetaNetX MNXR1867.
- 3-Oxodecanoyl-CoA + proton + Nicotinamide adenine dinucleotide - reduced <=> (S)-3-Hydroxydecanoyl-CoA + Nicotinamide adenine dinucleotide in the cytosol. 3-hydroxyacyl-CoA dehydrogenase (3-oxodecanoyl-CoA) (EC 1.1.1.35), encoded by Bacillus_cereus_FORC_005__.RAST.CDS.4969 and Bacillus_cereus_FORC_005__.RAST.CDS.4969. MetaNetX MNXR2903.
- (S)-3-Hydroxydecanoyl-CoA <=> trans-Dec-2-enoyl-CoA + Water in the cytosol. 3-hydroxyacyl-CoA dehydratase (3-hydroxydecanoyl-CoA) (EC 4.2.1.17), encoded by Bacillus_cereus_FORC_005__.RAST.CDS.4489. MetaNetX MNXR1868.
- 3-Oxododecanoyl-CoA + proton + Nicotinamide adenine dinucleotide - reduced <=> (S)-3-Hydroxydodecanoyl-CoA + Nicotinamide adenine dinucleotide in the cytosol. 3-hydroxyacyl-CoA dehydrogenase (3-oxododecanoyl-CoA) (EC 1.1.1.35), encoded by Bacillus_cereus_FORC_005__.RAST.CDS.4969 and Bacillus_cereus_FORC_005__.RAST.CDS.4969. MetaNetX MNXR2904.
- (S)-3-Hydroxydodecanoyl-CoA <=> trans-Dodec-2-enoyl-CoA + Water in the cytosol. 3-hydroxyacyl-CoA dehydratase (3-hydroxydodecanoyl-CoA) (EC 4.2.1.17), encoded by Bacillus_cereus_FORC_005__.RAST.CDS.4489. MetaNetX MNXR1869.
- 3-Oxotetradecanoyl-CoA + proton + Nicotinamide adenine dinucleotide - reduced <=> (S)-3-Hydroxytetradecanoyl-CoA + Nicotinamide adenine dinucleotide in the cytosol. 3-hydroxyacyl-CoA dehydrogenase (3-oxotetradecanoyl-CoA) (EC 1.1.1.35), encoded by Bacillus_cereus_FORC_005__.RAST.CDS.4969 and Bacillus_cereus_FORC_005__.RAST.CDS.4969. MetaNetX MNXR2905.
- (S)-3-Hydroxytetradecanoyl-CoA <=> Water + trans-Tetradec-2-enoyl-CoA in the cytosol. 3-hydroxyacyl-CoA dehydratase (3-hydroxytetradecanoyl-CoA) (EC 4.2.1.17), encoded by Bacillus_cereus_FORC_005__.RAST.CDS.4489. MetaNetX MNXR1870.
- 3-oxopalmitoyl-CoA(4-) + proton + Nicotinamide adenine dinucleotide - reduced <=> (S)-3-Hydroxyhexadecanoyl-CoA + Nicotinamide adenine dinucleotide in the cytosol. 3-hydroxyacyl-CoA dehydrogenase (3-oxohexadecanoyl-CoA) (EC 1.1.1.35), encoded by Bacillus_cereus_FORC_005__.RAST.CDS.4969 and Bacillus_cereus_FORC_005__.RAST.CDS.4969. MetaNetX MNXR2906.
- (S)-3-Hydroxyhexadecanoyl-CoA <=> Water + trans-Hexadec-2-enoyl-CoA in the cytosol. 3-hydroxyacyl-CoA dehydratase (3-hydroxyhexadecanoyl-CoA) (EC 4.2.1.17), encoded by Bacillus_cereus_FORC_005__.RAST.CDS.4489. MetaNetX MNXR1871.
- (3S)-3-Hydroxyadipyl-CoA + Nicotinamide adenine dinucleotide => proton + Nicotinamide adenine dinucleotide - reduced + 3-Oxoadipyl-CoA in the cytosol. 3-hydroxyadipyl-CoA dehydrogenase (NADH) (EC 1.1.1.35), encoded by Bacillus_cereus_FORC_005__.RAST.CDS.4969 and Bacillus_cereus_FORC_005__.RAST.CDS.4969. MetaNetX MNXR60328.
- Acetyl-ACP + proton + Malonyl-[acyl-carrier protein] => acyl carrier protein + Acetoacetyl-ACP + Carbon dioxide in the cytosol. beta-ketoacyl-ACP synthase (EC 2.3.1.41), encoded by Bacillus_cereus_FORC_005__.RAST.CDS.1108 and Bacillus_cereus_FORC_005__.RAST.CDS.1107. MetaNetX MNXR83172.
- Acetoacetyl-ACP + proton + Nicotinamide adenine dinucleotide phosphate - reduced <=> (3R)-3-Hydroxyacyl-[acyl-carrier protein] + Nicotinamide adenine dinucleotide phosphate in the cytosol. 3-oxoacyl-[acyl-carrier-protein] reductase (n-C4:0) (EC 1.1.1.100), encoded by Bacillus_cereus_FORC_005__.RAST.CDS.1913 or Bacillus_cereus_FORC_005__.RAST.CDS.976 or Bacillus_cereus_FORC_005__.RAST.CDS.2414 or Bacillus_cereus_FORC_005__.RAST.CDS.4589 or Bacillus_cereus_FORC_005__.RAST.CDS.3818 or Bacillus_cereus_FORC_005__.RAST.CDS.3518 or Bacillus_cereus_FORC_005__.RAST.CDS.3987. MetaNetX MNXR74285.
- (3R)-3-Hydroxyacyl-[acyl-carrier protein] => But-2-enoyl-[acyl-carrier protein] + Water in the cytosol. 3-hydroxyacyl-[acyl-carrier-protein] dehydratase (n-C4:0) (EC 4.2.1.59), no gene assigned. MetaNetX MNXR71008.
- But-2-enoyl-[acyl-carrier protein] + proton + Nicotinamide adenine dinucleotide - reduced => Butyryl-ACP (n-C4:0ACP) + Nicotinamide adenine dinucleotide in the cytosol. enoyl-[acyl-carrier-protein] reductase (NADH) (n-C4:0) (EC 1.3.1.9), encoded by Bacillus_cereus_FORC_005__.RAST.CDS.1151.
- Butyryl-ACP (n-C4:0ACP) + proton + Malonyl-[acyl-carrier protein] => 3-Oxohexanoyl-[acyl-carrier protein] + acyl carrier protein + Carbon dioxide in the cytosol. 3-oxoacyl-[acyl-carrier-protein] synthase (n-C6:0) (EC 2.3.1.41), encoded by Bacillus_cereus_FORC_005__.RAST.CDS.1107 and Bacillus_cereus_FORC_005__.RAST.CDS.1108. MetaNetX MNXR81385.
- 3-Oxohexanoyl-[acyl-carrier protein] + proton + Nicotinamide adenine dinucleotide phosphate - reduced <=> (R)-3-Hydroxyhexanoyl-[acyl-carrier protein] + Nicotinamide adenine dinucleotide phosphate in the cytosol. 3-oxoacyl-[acyl-carrier-protein] reductase (n-C6:0) (EC 1.1.1.100), encoded by Bacillus_cereus_FORC_005__.RAST.CDS.1913 or Bacillus_cereus_FORC_005__.RAST.CDS.976 or Bacillus_cereus_FORC_005__.RAST.CDS.3987 or Bacillus_cereus_FORC_005__.RAST.CDS.4589 or Bacillus_cereus_FORC_005__.RAST.CDS.3818 or Bacillus_cereus_FORC_005__.RAST.CDS.3518 or Bacillus_cereus_FORC_005__.RAST.CDS.2414. MetaNetX MNXR68190.
- (R)-3-Hydroxyhexanoyl-[acyl-carrier protein] => Water + trans-Hex-2-enoyl-[acyl-carrier protein] in the cytosol. 3-hydroxyacyl-[acyl-carrier-protein] dehydratase (n-C6:0) (EC 4.2.1.59), no gene assigned. MetaNetX MNXR68177.
- proton + Nicotinamide adenine dinucleotide - reduced + trans-Hex-2-enoyl-[acyl-carrier protein] => Hexanoyl-ACP (n-C6:0ACP) + Nicotinamide adenine dinucleotide in the cytosol. enoyl-[acyl-carrier-protein] reductase (NADH) (n-C6:0) (EC 1.3.1.9), encoded by Bacillus_cereus_FORC_005__.RAST.CDS.1151. MetaNetX MNXR68780.
- proton + Hexanoyl-ACP (n-C6:0ACP) + Malonyl-[acyl-carrier protein] => 3-Oxooctanoyl-[acyl-carrier protein] + acyl carrier protein + Carbon dioxide in the cytosol. 3-oxoacyl-[acyl-carrier-protein] synthase (n-C8:0) (EC 2.3.1.41), encoded by Bacillus_cereus_FORC_005__.RAST.CDS.1108 and Bacillus_cereus_FORC_005__.RAST.CDS.1107. MetaNetX MNXR81386.
- 3-Oxooctanoyl-[acyl-carrier protein] + proton + Nicotinamide adenine dinucleotide phosphate - reduced <=> (R)-3-Hydroxyoctanoyl-[acyl-carrier protein] + Nicotinamide adenine dinucleotide phosphate in the cytosol. 3-oxoacyl-[acyl-carrier-protein] reductase (n-C8:0) (EC 1.1.1.100), encoded by Bacillus_cereus_FORC_005__.RAST.CDS.1913 or Bacillus_cereus_FORC_005__.RAST.CDS.976 or Bacillus_cereus_FORC_005__.RAST.CDS.3987 or Bacillus_cereus_FORC_005__.RAST.CDS.4589 or Bacillus_cereus_FORC_005__.RAST.CDS.3818 or Bacillus_cereus_FORC_005__.RAST.CDS.2414 or Bacillus_cereus_FORC_005__.RAST.CDS.3518. MetaNetX MNXR68191.
- (R)-3-Hydroxyoctanoyl-[acyl-carrier protein] => Water + trans-Oct-2-enoyl-[acyl-carrier protein] in the cytosol. 3-hydroxyacyl-[acyl-carrier-protein] dehydratase (n-C8:0) (EC 4.2.1.59), no gene assigned. MetaNetX MNXR68178.
- proton + Nicotinamide adenine dinucleotide - reduced + trans-Oct-2-enoyl-[acyl-carrier protein] => Nicotinamide adenine dinucleotide + Octanoyl-ACP (n-C8:0ACP) in the cytosol. enoyl-[acyl-carrier-protein] reductase (NADH) (n-C8:0) (EC 1.3.1.9), encoded by Bacillus_cereus_FORC_005__.RAST.CDS.1151. MetaNetX MNXR68782.
- proton + Malonyl-[acyl-carrier protein] + Octanoyl-ACP (n-C8:0ACP) => 3-Oxodecanoyl-[acyl-carrier protein] + acyl carrier protein + Carbon dioxide in the cytosol. 3-oxoacyl-[acyl-carrier-protein] synthase (n-C10:0) (EC 2.3.1.41), encoded by Bacillus_cereus_FORC_005__.RAST.CDS.1108 and Bacillus_cereus_FORC_005__.RAST.CDS.1107. MetaNetX MNXR81380.
- 3-Oxodecanoyl-[acyl-carrier protein] + proton + Nicotinamide adenine dinucleotide phosphate - reduced <=> (R)-3-Hydroxydecanoyl-[acyl-carrier protein] + Nicotinamide adenine dinucleotide phosphate in the cytosol. 3-oxoacyl-[acyl-carrier-protein] reductase (n-C10:0) (EC 1.1.1.100), encoded by Bacillus_cereus_FORC_005__.RAST.CDS.976 or Bacillus_cereus_FORC_005__.RAST.CDS.1913 or Bacillus_cereus_FORC_005__.RAST.CDS.4589 or Bacillus_cereus_FORC_005__.RAST.CDS.3818 or Bacillus_cereus_FORC_005__.RAST.CDS.3518 or Bacillus_cereus_FORC_005__.RAST.CDS.2414 or Bacillus_cereus_FORC_005__.RAST.CDS.3987. MetaNetX MNXR68183.
- (R)-3-Hydroxydecanoyl-[acyl-carrier protein] => Water + trans-Dec-2-enoyl-[acyl-carrier protein] in the cytosol. 3-hydroxyacyl-[acyl-carrier-protein] dehydratase (n-C10:0) (EC 4.2.1.59), no gene assigned. MetaNetX MNXR68167.
- proton + Nicotinamide adenine dinucleotide - reduced + trans-Dec-2-enoyl-[acyl-carrier protein] => Decanoyl-ACP (n-C10:0ACP) + Nicotinamide adenine dinucleotide in the cytosol. enoyl-[acyl-carrier-protein] reductase (NADH) (n-C10:0) (EC 1.3.1.9), encoded by Bacillus_cereus_FORC_005__.RAST.CDS.1151. MetaNetX MNXR68768.
- Decanoyl-ACP (n-C10:0ACP) + proton + Malonyl-[acyl-carrier protein] => 3-Oxododecanoyl-[acyl-carrier protein] + acyl carrier protein + Carbon dioxide in the cytosol. 3-oxoacyl-[acyl-carrier-protein] synthase (n-C12:0) (EC 2.3.1.41), encoded by Bacillus_cereus_FORC_005__.RAST.CDS.1108 and Bacillus_cereus_FORC_005__.RAST.CDS.1107. MetaNetX MNXR81381.
- 3-Oxododecanoyl-[acyl-carrier protein] + proton + Nicotinamide adenine dinucleotide phosphate - reduced <=> (R)-3-Hydroxydodecanoyl-[acyl-carrier protein] + Nicotinamide adenine dinucleotide phosphate in the cytosol. 3-oxoacyl-[acyl-carrier-protein] reductase (n-C12:0) (EC 1.1.1.100), encoded by Bacillus_cereus_FORC_005__.RAST.CDS.3987 or Bacillus_cereus_FORC_005__.RAST.CDS.2414 or Bacillus_cereus_FORC_005__.RAST.CDS.4589 or Bacillus_cereus_FORC_005__.RAST.CDS.3818 or Bacillus_cereus_FORC_005__.RAST.CDS.3518 or Bacillus_cereus_FORC_005__.RAST.CDS.1913 or Bacillus_cereus_FORC_005__.RAST.CDS.976. MetaNetX MNXR68184.
- (R)-3-Hydroxydodecanoyl-[acyl-carrier protein] => Water + trans-Dodec-2-enoyl-[acyl-carrier protein] in the cytosol. 3-hydroxyacyl-[acyl-carrier-protein] dehydratase (n-C12:0) (EC 4.2.1.59), no gene assigned. MetaNetX MNXR68168.
- proton + Nicotinamide adenine dinucleotide - reduced + trans-Dodec-2-enoyl-[acyl-carrier protein] => Dodecanoyl-ACP (n-C12:0ACP) + Nicotinamide adenine dinucleotide in the cytosol. enoyl-[acyl-carrier-protein] reductase (NADH) (n-C12:0) (EC 1.3.1.9), encoded by Bacillus_cereus_FORC_005__.RAST.CDS.1151. MetaNetX MNXR68770.
- Dodecanoyl-ACP (n-C12:0ACP) + proton + Malonyl-[acyl-carrier protein] => 3-Oxotetradecanoyl-[acyl-carrier protein] + acyl carrier protein + Carbon dioxide in the cytosol. 3-oxoacyl-[acyl-carrier-protein] synthase (n-C14:0) (EC 2.3.1.41), encoded by Bacillus_cereus_FORC_005__.RAST.CDS.1107 and Bacillus_cereus_FORC_005__.RAST.CDS.1108. MetaNetX MNXR81382.
- 3-Oxotetradecanoyl-[acyl-carrier protein] + proton + Nicotinamide adenine dinucleotide phosphate - reduced <=> (R)-3-Hydroxytetradecanoyl-[acyl-carrier protein] + Nicotinamide adenine dinucleotide phosphate in the cytosol. 3-oxoacyl-[acyl-carrier-protein] reductase (n-C14:0) (EC 1.1.1.100), encoded by Bacillus_cereus_FORC_005__.RAST.CDS.1913 or Bacillus_cereus_FORC_005__.RAST.CDS.976 or Bacillus_cereus_FORC_005__.RAST.CDS.3987 or Bacillus_cereus_FORC_005__.RAST.CDS.3818 or Bacillus_cereus_FORC_005__.RAST.CDS.4589 or Bacillus_cereus_FORC_005__.RAST.CDS.3518 or Bacillus_cereus_FORC_005__.RAST.CDS.2414. MetaNetX MNXR68185.
- (R)-3-Hydroxytetradecanoyl-[acyl-carrier protein] => Water + trans-Tetradec-2-enoyl-[acyl-carrier protein] in the cytosol. 3-hydroxyacyl-[acyl-carrier-protein] dehydratase (n-C14:0) (EC 4.2.1.59), no gene assigned. MetaNetX MNXR68170.
- proton + Nicotinamide adenine dinucleotide - reduced + trans-Tetradec-2-enoyl-[acyl-carrier protein] => Myristoyl-ACP (n-C14:0ACP) + Nicotinamide adenine dinucleotide in the cytosol. enoyl-[acyl-carrier-protein] reductase (NADH) (n-C14:0) (EC 1.3.1.9), encoded by Bacillus_cereus_FORC_005__.RAST.CDS.1151. MetaNetX MNXR68773.
- proton + Malonyl-[acyl-carrier protein] + Myristoyl-ACP (n-C14:0ACP) => 3-Oxohexadecanoyl-[acyl-carrier protein] + acyl carrier protein + Carbon dioxide in the cytosol. 3-oxoacyl-[acyl-carrier-protein] synthase (n-C16:0) (EC 2.3.1.41), encoded by Bacillus_cereus_FORC_005__.RAST.CDS.1108 and Bacillus_cereus_FORC_005__.RAST.CDS.1107. MetaNetX MNXR81383.
- 3-Oxohexadecanoyl-[acyl-carrier protein] + proton + Nicotinamide adenine dinucleotide phosphate - reduced <=> R-3-hydroxypalmitoyl-[acyl-carrier protein] + Nicotinamide adenine dinucleotide phosphate in the cytosol. 3-oxoacyl-[acyl-carrier-protein] reductase (n-C16:0) (EC 1.1.1.100), encoded by Bacillus_cereus_FORC_005__.RAST.CDS.976 or Bacillus_cereus_FORC_005__.RAST.CDS.1913 or Bacillus_cereus_FORC_005__.RAST.CDS.3987 or Bacillus_cereus_FORC_005__.RAST.CDS.2414 or Bacillus_cereus_FORC_005__.RAST.CDS.4589 or Bacillus_cereus_FORC_005__.RAST.CDS.3818 or Bacillus_cereus_FORC_005__.RAST.CDS.3518. MetaNetX MNXR68186.
- R-3-hydroxypalmitoyl-[acyl-carrier protein] => Water + trans-Hexadec-2-enoyl-[acyl-carrier protein] in the cytosol. 3-hydroxyacyl-[acyl-carrier-protein] dehydratase (n-C16:0) (EC 4.2.1.59), no gene assigned. MetaNetX MNXR68172.
- proton + Nicotinamide adenine dinucleotide - reduced + trans-Hexadec-2-enoyl-[acyl-carrier protein] => Nicotinamide adenine dinucleotide + Palmitoyl-ACP (n-C16:0ACP) in the cytosol. enoyl-[acyl-carrier-protein] reductase (NADH) (n-C16:0) (EC 1.3.1.9), encoded by Bacillus_cereus_FORC_005__.RAST.CDS.1151. MetaNetX MNXR74372.
- proton + Malonyl-[acyl-carrier protein] + Palmitoyl-ACP (n-C16:0ACP) => 3-Oxooctadecanoyl-[acyl-carrier protein] + acyl carrier protein + Carbon dioxide in the cytosol. 3-oxoacyl-[acyl-carrier-protein] synthase (n-C18:0) (EC 2.3.1.41), encoded by Bacillus_cereus_FORC_005__.RAST.CDS.1108 and Bacillus_cereus_FORC_005__.RAST.CDS.1107. MetaNetX MNXR79893.
- 3-Oxooctadecanoyl-[acyl-carrier protein] + proton + Nicotinamide adenine dinucleotide phosphate - reduced <=> (R)-3-Hydroxyoctadecanoyl-[acyl-carrier protein] + Nicotinamide adenine dinucleotide phosphate in the cytosol. 3-oxoacyl-[acyl-carrier-protein] reductase (n-C18:0) (EC 1.1.1.100), encoded by Bacillus_cereus_FORC_005__.RAST.CDS.976 or Bacillus_cereus_FORC_005__.RAST.CDS.1913 or Bacillus_cereus_FORC_005__.RAST.CDS.3818 or Bacillus_cereus_FORC_005__.RAST.CDS.4589 or Bacillus_cereus_FORC_005__.RAST.CDS.2414 or Bacillus_cereus_FORC_005__.RAST.CDS.3518 or Bacillus_cereus_FORC_005__.RAST.CDS.3987. MetaNetX MNXR27735.
- (R)-3-Hydroxyoctadecanoyl-[acyl-carrier protein] => Water + trans-octadec-2-enoyl-[acyl-carrier protein] in the cytosol. 3-hydroxyacyl-[acyl-carrier-protein] dehydratase (n-C18:0) (EC 4.2.1.59), no gene assigned. MetaNetX MNXR27736.
- proton + Nicotinamide adenine dinucleotide - reduced + trans-octadec-2-enoyl-[acyl-carrier protein] => Nicotinamide adenine dinucleotide + Octadecanoyl-ACP (n-C18:0ACP) in the cytosol. enoyl-[acyl-carrier-protein] reductase (NADH) (n-C18:0) (EC 1.3.1.9), encoded by Bacillus_cereus_FORC_005__.RAST.CDS.1151. MetaNetX MNXR27738.

Subsystem: Fatty acid synthesis